FMN biosynthesis in Thermosulfurimonas dismutans

Class: Cofactor biosynthesis. Proteins placed by automatic annotation (unreviewed entries).

Sub-pathway: FMN from riboflavin (ATP route)
Step 1 of 1: riboflavin kinase (EC 2.7.1.26); FAD synthase (EC 2.7.7.2). Genes: TDIS_1472 (A0A179D476)
  riboflavin + ATP = FMN + ADP + H(+) [RHEA:14357]
  FMN + ATP + H(+) = FAD + diphosphate [RHEA:17237]
